Selenocysteinyl-tRNA(Sec) biosynthesis in Mycolicibacterium mucogenicum DSM 44124

Class: Aminoacyl-tRNA biosynthesis. Proteins placed by automatic annotation (unreviewed entries).

Sub-pathway: L-seryl-tRNA(Sec) from L-serine and tRNA(Sec)
Step 1 of 1: serine--tRNA ligase (EC 6.1.1.11). Genes: serS (C1S78_028140, A0A8E4R7N4)
  tRNA(Sec) + L-serine + ATP = L-seryl-tRNA(Sec) + AMP + diphosphate + H(+) [RHEA:42580]
  tRNA(Ser) + L-serine + ATP = L-seryl-tRNA(Ser) + AMP + diphosphate + H(+) [RHEA:12292]
